Organism: Marchantia polymorpha
Source: MapMan bin assignment (MapMan store resource 538)

Genes assigned to this bin (1):
- mapoly0001s0529

MapMan bin: Phytohormone action > jasmonic acid > biosynthesis > 13-lipoxygenase (LOX)
Identifier: 11.7.1.2
Parent bin: Phytohormone action > jasmonic acid > biosynthesis
